LPS O-antigen biosynthesis in Xenorhabdus koppenhoeferi

Class: Bacterial outer membrane biogenesis. Proteins placed by automatic annotation (unreviewed entries).

Member: UDP-N-acetylglucosamine--undecaprenyl-phosphate N-acetylglucosaminephosphotransferase (EC 2.7.8.33). Genes: wecA (SAMN05421784_10920, A0A1I7GN14)
  di-trans,octa-cis-undecaprenyl phosphate + UDP-N-acetyl-alpha-D-glucosamine = N-acetyl-alpha-D-glucosaminyl-di-trans,octa-cis-undecaprenyl diphosphate + UMP [RHEA:28090]
